Proteasomal Pup-dependent pathway in Corynebacterium deserti GIMN1.010

Class: Protein degradation. Proteins placed by automatic annotation (unreviewed entries).

Other members. Genes: pup (CDES_07220, A0A0M4CXY1), pafA (CDES_07215, A0A0M5IU36)
